Pathway: Benzoate degradation - Paracoccus contaminans
KEGG pathway pcon00362
Organism: Paracoccus contaminans (Prokaryotes > Bacteria > Alphaproteobacteria > Paracoccus)
Derived from the reference map by orthology, which does not show that the pathway is active here.
Class: Metabolism > Xenobiotics biodegradation and metabolism

Catechol ortho-cleavage, catechol => 3-oxoadipate (module M00568, complete in this genome)
Step 1: Catechol => cis,cis-Muconate. Catechol + Oxygen <=> cis,cis-Muconate (R00817, EC 1.13.11.1). Catalysed by catechol 1,2-dioxygenase: B0A89_14320.
Step 2: cis,cis-Muconate <=> (S)-5-Oxo-2,5-dihydrofuran-2-acetate (R06989, EC 5.5.1.1). Catalysed by muconate cycloisomerase: B0A89_14310.
Step 3: (S)-5-Oxo-2,5-dihydrofuran-2-acetate <=> 2-Oxo-2,3-dihydrofuran-5-acetate (R06990, EC 5.3.3.4). Catalysed by muconolactone D-isomerase: B0A89_14315.
Step 4: 2-Oxo-2,3-dihydrofuran-5-acetate => 3-Oxoadipate. 2-Oxo-2,3-dihydrofuran-5-acetate + H2O <=> 3-Oxoadipate (R02991, EC 3.1.1.24). Catalysed by 3-oxoadipate enol-lactonase: B0A89_06410, B0A89_14350.

Further reactions
  Cyclohexane-1-carboxylate => trans-4-Hydroxycyclohexanecarboxylate. Cyclohexane-1-carboxylate + 2 Reduced ferredoxin + Oxygen + 2 H+ <=> trans-4-Hydroxycyclohexanecarboxylate + 2 Oxidized ferredoxin + H2O (R13327, EC 1.14.15.40). Catalysed by 3-phenylpropionate/trans-cinnamate dioxygenase ferredoxin reductase component: B0A89_04345; ferredoxin, 2Fe-2S: B0A89_04350, B0A89_11940.
  Catechol => 2-Hydroxymuconate semialdehyde. Catechol + Oxygen <=> 2-Hydroxymuconate semialdehyde (R00816, EC 1.13.11.2). Catalysed by catechol 2,3-dioxygenase: B0A89_13105.
  2-Hydroxymuconate <=> gamma-Oxalocrotonate (R03966, EC 5.3.2.6). Catalysed by 4-oxalocrotonate tautomerase: B0A89_11855.
  3-Oxoadipate => Succinyl-CoA. 3-Oxoadipate + Acetyl-CoA <=> Acetoacetate + Succinyl-CoA (R13360, EC 2.3.1.318). Catalysed by 3-oxoadipate:acetyl-CoA acetyltransferase: B0A89_06430, B0A89_14355.
  3,4-Dihydroxybenzoate => 3-Carboxy-cis,cis-muconate. 3,4-Dihydroxybenzoate + Oxygen <=> 3-Carboxy-cis,cis-muconate (R01631, EC 1.13.11.3). Catalysed by protocatechuate 3,4-dioxygenase, alpha subunit: B0A89_06425; protocatechuate 3,4-dioxygenase, beta subunit: B0A89_06420.
  3-Carboxy-cis,cis-muconate => 2-Carboxy-2,5-dihydro-5-oxofuran-2-acetate. 2-Carboxy-2,5-dihydro-5-oxofuran-2-acetate <=> 3-Carboxy-cis,cis-muconate (R03307, EC 5.5.1.2). Catalysed by 3-carboxy-cis,cis-muconate cycloisomerase: B0A89_06435.
  2-Carboxy-2,5-dihydro-5-oxofuran-2-acetate <=> 2-Oxo-2,3-dihydrofuran-5-acetate. 2-Carboxy-2,5-dihydro-5-oxofuran-2-acetate <=> 2-Oxo-2,3-dihydrofuran-5-acetate + CO2 (R03470, EC 4.1.1.44). Catalysed by 4-carboxymuconolactone decarboxylase: B0A89_01350, B0A89_06415.
  4-Hydroxybenzoate <=> 3,4-Dihydroxybenzoate. 4-Hydroxybenzoate + Oxygen + NADPH + H+ <=> 3,4-Dihydroxybenzoate + NADP+ + H2O (R01298, EC 1.14.13.2). Catalysed by p-hydroxybenzoate 3-monooxygenase: B0A89_06405.
  3-Hydroxypimeloyl-CoA => 3-Oxopimeloyl-CoA. 3-Hydroxypimeloyl-CoA + NAD+ <=> 3-Oxopimeloyl-CoA + NADH + H+ (R05305, EC 1.1.1.35). Catalysed by 3-hydroxyacyl-CoA dehydrogenase / enoyl-CoA hydratase / 3-hydroxybutyryl-CoA epimerase: B0A89_09645.
  Glutaryl-CoA => Crotonoyl-CoA. Glutaryl-CoA + Electron-transferring flavoprotein <=> Crotonoyl-CoA + Reduced electron-transferring flavoprotein + CO2 (R02488, EC 1.3.8.6). Catalysed by glutaryl-CoA dehydrogenase: B0A89_09385.
  Crotonoyl-CoA => (S)-3-Hydroxybutanoyl-CoA. (S)-3-Hydroxybutanoyl-CoA <=> Crotonoyl-CoA + H2O (R03026, EC 4.2.1.17). Catalysed by 3-hydroxyacyl-CoA dehydrogenase / enoyl-CoA hydratase / 3-hydroxybutyryl-CoA epimerase: B0A89_09645.
  (S)-3-Hydroxybutanoyl-CoA => Acetoacetyl-CoA. (S)-3-Hydroxybutanoyl-CoA + NADP+ <=> Acetoacetyl-CoA + NADPH + H+ (R01976, EC 1.1.1.157). Catalysed by 3-hydroxybutyryl-CoA dehydrogenase: B0A89_07430.
  Acetoacetyl-CoA => Acetyl-CoA. 2 Acetyl-CoA <=> CoA + Acetoacetyl-CoA (R00238, EC 2.3.1.9). Catalysed by acetyl-CoA C-acetyltransferase: B0A89_08010, B0A89_09655, B0A89_14365.
  3-Sulfocatechol => 2-Hydroxymuconate. 3-Sulfocatechol + Oxygen + H2O <=> 2-Hydroxymuconate + Sulfite (R07795, EC 1.13.11.2). Catalysed by catechol 2,3-dioxygenase: B0A89_13105.
  Benzoate => (1R,6S)-1,6-Dihydroxycyclohexa-2,4-diene-1-carboxylate. Benzoate + NADH + H+ + Oxygen <=> (1R,6S)-1,6-Dihydroxycyclohexa-2,4-diene-1-carboxylate + NAD+ (R05621, EC 1.14.12.10). Catalysed by benzoate/toluate 1,2-dioxygenase subunit alpha: B0A89_14325; benzoate/toluate 1,2-dioxygenase subunit beta: B0A89_14330; benzoate/toluate 1,2-dioxygenase reductase component: B0A89_14335.
  (1R,6S)-1,6-Dihydroxycyclohexa-2,4-diene-1-carboxylate => Catechol. (1R,6S)-1,6-Dihydroxycyclohexa-2,4-diene-1-carboxylate + NAD+ <=> Catechol + NADH + CO2 + H+ (R00813, EC 1.3.1.25). Catalysed by dihydroxycyclohexadiene carboxylate dehydrogenase: benD (B0A89_14340).
  Benzoate => (1R,6S)-1,6-Dihydroxycyclohexa-2,4-diene-1-carboxylate. Benzoate + NADPH + H+ + Oxygen <=> (1R,6S)-1,6-Dihydroxycyclohexa-2,4-diene-1-carboxylate + NADP+ (R05622, EC 1.14.12.10). Catalysed by benzoate/toluate 1,2-dioxygenase subunit alpha: B0A89_14325; benzoate/toluate 1,2-dioxygenase subunit beta: B0A89_14330; benzoate/toluate 1,2-dioxygenase reductase component: B0A89_14335.

Modules complete in this genome
  Benzoate degradation, benzoate => catechol / methylbenzoate => methylcatechol (M00551)
  Catechol ortho-cleavage, catechol => 3-oxoadipate (M00568)
